LOC_Os02g10860 targets (part 2 of 2)
Oryza sativa Japonica Group, PlantRegMap

Genes with the motif in their promoter, continued:
LOC_Os09g15970, LOC_Os06g11070, LOC_Os05g04950, LOC_Os05g39410, LOC_Os10g25517, LOC_Os07g29450, LOC_Os05g17110, LOC_Os11g24730, LOC_Os08g22250, LOC_Os02g55280, LOC_Os11g08880, LOC_Os12g15900, ChrUn.fgenesh.gene.25, LOC_Os03g42280, LOC_Os03g59780, LOC_Os05g06850, LOC_Os01g61450, LOC_Os06g03090, LOC_Os02g40270, LOC_Os04g30720, LOC_Os12g34510, LOC_Os02g03340, LOC_Os03g39820, LOC_Os10g13900, LOC_Os06g50733,
LOC_Os12g27680, LOC_Os04g14730, LOC_Os08g35910, LOC_Os02g37060, LOC_Os01g67320, LOC_Os06g29590, LOC_Os06g09740, LOC_Os12g08680, LOC_Os03g45344, LOC_Os02g45950, LOC_Os08g16500, LOC_Os04g32650, LOC_Os06g42810, LOC_Os06g22919, LOC_Os12g04250, LOC_Os06g47470, LOC_Os07g14140, LOC_Os10g25502, LOC_Os01g58220, LOC_Os10g28210, LOC_Os01g12180, LOC_Os04g07520, LOC_Os10g01420, LOC_Os07g46620, LOC_Os04g17700,
LOC_Os03g26570, LOC_Os04g48310, LOC_Os12g06380, LOC_Os03g17310, LOC_Os12g40450, LOC_Os06g29320, LOC_Os11g05630, LOC_Os05g39374, LOC_Os05g38780, LOC_Os04g06650, LOC_Os01g73910, LOC_Os02g33420, LOC_Os05g29829, LOC_Os02g14860, LOC_Os11g14030, LOC_Os11g04580, LOC_Os02g14230, LOC_Os04g07790, LOC_Os07g47290, LOC_Os06g19490, LOC_Os08g04270, LOC_Os08g08860, LOC_Os08g31270, LOC_Os09g07630, LOC_Os05g04620,
LOC_Os02g32790, LOC_Os11g42420, LOC_Os02g40680, LOC_Os12g36890, LOC_Os07g05984, LOC_Os07g43740, LOC_Os08g39950, LOC_Os01g16040, LOC_Os03g52730, LOC_Os03g53430, LOC_Os11g03990, LOC_Os05g05190, LOC_Os06g35920, LOC_Os01g21380, LOC_Os07g07620, LOC_Os03g16430, LOC_Os02g45590, LOC_Os10g02330, LOC_Os02g32690, LOC_Os04g46950, LOC_Os04g12330, LOC_Os01g07260, LOC_Os05g33320, LOC_Os12g28390, LOC_Os01g71430,
LOC_Os10g42710, LOC_Os03g05080, LOC_Os09g27840, LOC_Os05g51110, LOC_Os11g04420, LOC_Os07g05410, LOC_Os04g22450, LOC_Os03g39830, LOC_Os03g46052, LOC_Os07g22960, LOC_Os01g61920, LOC_Os05g32080, LOC_Os07g40434, LOC_Os11g47494, LOC_Os12g36970, LOC_Os01g19780, LOC_Os04g27840, LOC_Os01g36440, LOC_Os03g21980, LOC_Os11g15200, LOC_Os07g19550, LOC_Os03g17940, LOC_Os04g04180, LOC_Os01g23650, LOC_Os03g41640,
LOC_Os02g56470, LOC_Os10g08580, LOC_Os07g28190, LOC_Os02g14660, LOC_Os06g28420, LOC_Os10g41620, LOC_Os10g35320, LOC_Os12g17730, LOC_Os02g27760, GSK4, LOC_Os01g15320, LOC_Os03g22530, LOC_Os05g43252, LOC_Os11g04850, LOC_Os02g33250, LOC_Os07g25120, LOC_Os05g03600, LOC_Os07g46860, LOC_Os12g04240, LOC_Os02g32600, LOC_Os06g41210, LOC_Os01g52240, LOC_Os07g49170, LOC_Os07g24800, LOC_Os08g20400,
LOC_Os03g10410, LOC_Os06g09570, LOC_Os09g20660, LOC_Os01g72660, LOC_Os09g36800, LOC_Os10g23204, LOC_Os03g51050, LOC_Os01g22870, LOC_Os07g43690, LOC_Os12g38780, LOC_Os08g40360, LOC_Os11g40590, LOC_Os11g34640, LOC_Os12g24550, LOC_Os01g14390, LOC_Os05g51380, LOC_Os04g14890, LOC_Os04g41930, LOC_Os01g11020, LOC_Os09g37880, LOC_Os06g14700, LOC_Os11g40249, LOC_Os01g07810, LOC_Os02g39530, LOC_Os04g11830,
LOC_Os02g58420, LOC_Os11g06780, LOC_Os06g29460, LOC_Os06g07240, LOC_Os03g48950, LOC_Os03g36600, LOC_Os09g21100, LOC_Os03g24000, LOC_Os12g35360, LOC_Os06g20750, LOC_Os12g04160, LOC_Os07g09060, LOC_Os11g07590, LOC_Os10g35810, LOC_Os06g42250, LOC_Os11g38930, LOC_Os09g24610, LOC_Os08g17950, LOC_Os11g19770, LOC_Os09g20360, LOC_Os05g39230, LOC_Os03g49126, LOC_Os10g40080, LOC_Os02g29480, LOC_Os12g18980,
LOC_Os08g44210, LOC_Os08g31510, LOC_Os11g29440, LOC_Os04g30290, LOC_Os08g38890, LOC_Os01g45750, LOC_Os01g63100, LOC_Os09g02390, LOC_Os06g39260, LOC_Os12g41840, LOC_Os02g37030, LOC_Os06g35570, LOC_Os10g28690, LOC_Os02g57800, LOC_Os03g37050, LOC_Os12g19960, LOC_Os05g27940, LOC_Os04g04020, LOC_Os05g26810, LOC_Os05g12094, LOC_Os08g11290, LOC_Os10g07990, LOC_Os06g29310, LOC_Os09g15430, LOC_Os09g18560,
LOC_Os03g34210, LOC_Os02g49740, LOC_Os03g60400, LOC_Os08g16490, LOC_Os05g29930, LOC_Os01g57294, LOC_Os07g48190, LOC_Os12g38890, LOC_Os05g01840, LOC_Os03g44850, LOC_Os02g57150, LOC_Os05g41880, LOC_Os06g17400, LOC_Os07g10254, LOC_Os04g05340, LOC_Os03g21020, LOC_Os01g09830, LOC_Os10g39690, LOC_Os10g22030, LOC_Os10g42320, LOC_Os08g41530, LOC_Os03g61050, LOC_Os01g06010, LOC_Os09g36580, LOC_Os07g07020,
LOC_Os04g40370, LOC_Os03g60360, LOC_Os10g33230, LOC_Os02g04510, LOC_Os07g40880, LOC_Os07g34270, LOC_Os08g02210, LOC_Os12g38000, LOC_Os01g38780, LOC_Os06g47610, LOC_Os10g23890, LOC_Os03g36380, LOC_Os05g11550, LOC_Os11g26660, LOC_Os08g15460, LOC_Os02g03560, LOC_Os09g16710, LOC_Os02g42620, LOC_Os01g17380, LOC_Os01g70100, LOC_Os11g17920, LOC_Os08g40960, LOC_Os04g54720, LOC_Os12g30960, LOC_Os07g46710,
LOC_Os01g27530, LOC_Os08g42820, LOC_Os05g28870, LOC_Os12g04924, LOC_Os02g13770, LOC_Os01g54360, LOC_Os03g19059, LOC_Os02g34090, LOC_Os07g23280, LOC_Os04g14510, LOC_Os11g06240, LOC_Os02g04750, LOC_Os05g30110, LOC_Os11g42300, LOC_Os01g64530, LOC_Os03g15470, LOC_Os05g25510, LOC_Os07g12650, LOC_Os05g17560, LOC_Os04g53470, LOC_Os01g09060, LOC_Os03g15040, LOC_Os07g19390, LOC_Os05g38360, LOC_Os01g59190,
LOC_Os04g22970, LOC_Os03g03650, LOC_Os01g09660, LOC_Os05g49120, LOC_Os02g56370, LOC_Os08g26420, LOC_Os08g35430, LOC_Os08g11360, LOC_Os11g09900, LOC_Os01g15660, LOC_Os01g52260, LOC_Os10g16824, LOC_Os04g30000, LOC_Os11g40520, LOC_Os02g21740, LOC_Os03g18729, LOC_Os10g28540, LOC_Os12g02430, LOC_Os10g20930, LOC_Os08g14260, LOC_Os06g46520, LOC_Os07g36840, LOC_Os02g41880, LOC_Os06g33510, LOC_Os09g11130,
LOC_Os11g21800, LOC_Os07g25790, LOC_Os07g10870, LOC_Os04g05330, LOC_Os07g23320, LOC_Os02g41850, LOC_Os11g26330, LOC_Os08g16260, LOC_Os11g38400, LOC_Os03g03800, LOC_Os11g34480, LOC_Os05g31560, LOC_Os07g08840, LOC_Os07g10030, LOC_Os05g03820, LOC_Os02g56750, LOC_Os07g06850, LOC_Os04g29970, LOC_Os12g42810, LOC_Os08g10570, LOC_Os11g22540, LOC_Os01g67480, LOC_Os05g29030, LOC_Os02g40870, LOC_Os01g57350,
LOC_Os03g04770, LOC_Os05g41040, LOC_Os10g32570, LOC_Os09g34847, LOC_Os09g26250, LOC_Os03g21640, LOC_Os12g33790, LOC_Os06g05490, LOC_Os08g03120, LOC_Os09g03370, LOC_Os01g54370, LOC_Os04g07970, LOC_Os12g03150, LOC_Os08g10690, LOC_Os08g23910, LOC_Os05g48660, LOC_Os10g40410, LOC_Os01g60590, LOC_Os07g02440, LOC_Os09g20590, LOC_Os08g05140, LOC_Os02g31980, LOC_Os08g31380, LOC_Os04g55850, LOC_Os12g12950,
LOC_Os03g61600, LOC_Os04g40990, LOC_Os05g15030, LOC_Os07g15700, LOC_Os06g29240, LOC_Os02g45410, LOC_Os02g38990, LOC_Os07g02050, LOC_Os04g17200, LOC_Os04g39340, LOC_Os12g43970, LOC_Os01g67054, LOC_Os08g44900, LOC_Os07g40340, LOC_Os04g35390, LOC_Os11g41460, LOC_Os07g35620, LOC_Os01g68970, LOC_Os02g13270, LOC_Os03g49820, LOC_Os04g32390, LOC_Os11g31880, LOC_Os06g21600, LOC_Os07g14670, LOC_Os01g39960,
LOC_Os10g19330, LOC_Os05g33670, LOC_Os05g11780, LOC_Os07g03830, LOC_Os02g19080, LOC_Os01g56350, LOC_Os01g72800, LOC_Os02g49986, LOC_Os10g40324, LOC_Os05g32120, LOC_Os06g31860, LOC_Os01g05890, LOC_Os03g36660, LOC_Os01g53480, LOC_Os11g04700, LOC_Os12g13140, LOC_Os01g32400, LOC_Os06g40900, LOC_Os06g39500, LOC_Os06g14280, LOC_Os08g33190, LOC_Os11g29390, LOC_Os10g03090, LOC_Os03g16070, LOC_Os12g06360,
LOC_Os10g41083, LOC_Os01g61530, LOC_Os06g47834, LOC_Os12g38880, LOC_Os11g45809, LOC_Os04g54560, LOC_Os04g44300, LOC_Os01g73810, LOC_Os09g06560, LOC_Os01g56800, LOC_Os10g05610, LOC_Os02g31020, LOC_Os12g07440, LOC_Os11g37140, LOC_Os04g15944, LOC_Os09g13450, LOC_Os08g17610, LOC_Os07g40210, LOC_Os03g34310, LOC_Os06g19940, LOC_Os07g29900, LOC_Os06g29844, LOC_Os02g15220, LOC_Os07g14020, LOC_Os08g29690,
LOC_Os05g49030, LOC_Os11g05070, LOC_Os11g44200, LOC_Os05g28800, LOC_Os09g07780, LOC_Os03g44340, LOC_Os03g39129, LOC_Os11g25840, LOC_Os02g22350, LOC_Os09g15960, LOC_Os04g59100, LOC_Os08g04590, LOC_Os12g16550, LOC_Os04g48970, LOC_Os07g06760, LOC_Os12g27110, LOC_Os02g09940, LOC_Os06g04460, LOC_Os12g14410, LOC_Os07g08890, LOC_Os01g07376, LOC_Os08g19890, LOC_Os11g29300, LOC_Os08g42980, LOC_Os07g06070,
LOC_Os04g47780, LOC_Os06g14740, LOC_Os09g37810, LOC_Os05g48650, LOC_Os08g18140, LOC_Os01g52110, LOC_Os12g04490, LOC_Os11g09280, LOC_Os12g35020, LOC_Os10g03770, LOC_Os07g40130, LOC_Os04g05740, LOC_Os10g15000, LOC_Os09g29680, LOC_Os04g47580, LOC_Os03g53090, LOC_Os11g39460, LOC_Os03g07234, LOC_Os08g11350, LOC_Os09g23690, LOC_Os07g22950, LOC_Os10g41480, LOC_Os01g51730, LOC_Os02g47370, LOC_Os08g09400,
LOC_Os04g32200, LOC_Os01g73880, LOC_Os02g17520, LOC_Os03g05910, LOC_Os03g54070, LOC_Os06g08960, LOC_Os08g43230, LOC_Os04g39410, LOC_Os12g43110, LOC_Os01g48720, LOC_Os07g07510, LOC_Os10g17590, LOC_Os12g27180, LOC_Os04g08160, LOC_Os10g18150, LOC_Os09g28140, LOC_Os12g04680, LOC_Os11g29760, LOC_Os01g31690, LOC_Os07g25550, LOC_Os08g43530, LOC_Os09g02170, LOC_Os10g11920, LOC_Os09g32590, LOC_Os06g19220,
LOC_Os05g49680, LOC_Os08g30719, LOC_Os08g10700, LOC_Os12g43730, LOC_Os07g43990, LOC_Os07g25390, LOC_Os08g39830, LOC_Os11g30530, LOC_Os06g45200, LOC_Os12g16040, LOC_Os03g38270, LOC_Os01g73890, LOC_Os02g06340, LOC_Os01g63080, LOC_Os06g13170, LOC_Os06g22060, LOC_Os09g13530, LOC_Os03g24320, LOC_Os03g60370, LOC_Os01g62730, LOC_Os06g11304, LOC_Os07g20420, LOC_Os07g48180, LOC_Os06g42840, LOC_Os02g54320,
LOC_Os01g57073, LOC_Os02g56070, LOC_Os05g46240, LOC_Os09g17170, LOC_Os04g08590, LOC_Os02g26820, LOC_Os05g19420, LOC_Os02g34560, LOC_Os04g40750, LOC_Os02g44540, LOC_Os09g39260, LOC_Os01g65830, LOC_Os05g30580, LOC_Os04g31940, LOC_Os07g31940, LOC_Os02g15704, LOC_Os05g11220, LOC_Os03g50730, LOC_Os10g29320, LOC_Os01g49670, LOC_Os05g04120, LOC_Os02g20990, LOC_Os05g28540, LOC_Os08g17390, LOC_Os03g20070,
LOC_Os12g11140, LOC_Os03g63520, LOC_Os01g73310, LOC_Os03g51620, LOC_Os03g33990, LOC_Os02g39640, LOC_Os03g45500, LOC_Os02g28140, LOC_Os05g38010, LOC_Os08g25230, LOC_Os05g34890, LOC_Os09g18230, LOC_Os06g03740, LOC_Os11g34470, LOC_Os10g36830, LOC_Os12g28370, LOC_Os04g29920, LOC_Os06g22600, LOC_Os09g19800, LOC_Os11g14020, LOC_Os08g38100, LOC_Os10g04630, LOC_Os04g46360, LOC_Os03g44550, LOC_Os06g25230,
LOC_Os08g38050, LOC_Os01g36060, LOC_Os07g19444, LOC_Os04g57550, LOC_Os12g06110, LOC_Os06g19530, LOC_Os08g14900, LOC_Os04g58200, LOC_Os08g32030, LOC_Os08g26200, LOC_Os05g34570, LOC_Os08g36490, LOC_Os05g16690, LOC_Os11g02630, LOC_Os07g30440, LOC_Os06g45840, LOC_Os04g53070, LOC_Os03g44580, LOC_Os07g07709, LOC_Os10g02530, LOC_Os05g43470, LOC_Os11g17180, LOC_Os07g26640, LOC_Os08g40570, LOC_Os03g02740,
LOC_Os10g27360, LOC_Os05g26830, LOC_Os06g04630, LOC_Os08g19930, LOC_Os02g07250, LOC_Os03g49730, LOC_Os06g17100, LOC_Os04g50790, LOC_Os07g38850, LOC_Os11g39618, LOC_Os08g40870, LOC_Os10g05050, LOC_Os02g08100, LOC_Os03g58850, LOC_Os05g25540, LOC_Os08g28930, LOC_Os12g29860, LOC_Os02g58440, LOC_Os10g03890, LOC_Os08g09490, LOC_Os05g03370, LOC_Os05g34880, LOC_Os03g20800, LOC_Os05g18310, LOC_Os07g44000,
LOC_Os06g10330, LOC_Os05g31290, LOC_Os11g38850, LOC_Os10g40920, LOC_Os01g14580, LOC_Os05g23590, LOC_Os11g05460, LOC_Os02g17390, LOC_Os01g19490, LOC_Os08g12820, LOC_Os02g17220, LOC_Os03g11890, LOC_Os08g17540, LOC_Os11g18240, LOC_Os04g09620, LOC_Os06g13420, LOC_Os01g73280, LOC_Os04g35090, LOC_Os08g26440, LOC_Os03g56010, LOC_Os11g11610, LOC_Os06g04840, LOC_Os08g10620, LOC_Os04g02354, LOC_Os01g48680,
LOC_Os07g49460, LOC_Os03g50800, LOC_Os08g41940, LOC_Os07g12660, LOC_Os12g07850, LOC_Os07g36100, LOC_Os01g42700, LOC_Os10g36310, LOC_Os12g02920, LOC_Os06g40250, LOC_Os02g12810, LOC_Os04g10750, LOC_Os10g32730, LOC_Os03g21380, LOC_Os08g13469, LOC_Os10g28680, LOC_Os11g28830, LOC_Os07g19190, LOC_Os04g52950, LOC_Os08g04100, LOC_Os09g12920, LOC_Os07g33770, LOC_Os01g06290, LOC_Os07g27940, LOC_Os07g45730,
LOC_Os05g46360, LOC_Os06g51220, LOC_Os08g42180, LOC_Os05g50250, LOC_Os09g04250, LOC_Os03g19610, LOC_Os07g27490, LOC_Os06g24550, LOC_Os03g17570, LOC_Os12g35010, LOC_Os01g36530, LOC_Os03g16812, LOC_Os06g14040, LOC_Os05g28760, LOC_Os11g34240, LOC_Os09g19880, LOC_Os07g19030, LOC_Os06g05300, LOC_Os01g10520, LOC_Os12g02790, LOC_Os12g05070, LOC_Os11g05680, LOC_Os04g38170, LOC_Os12g03601, LOC_Os04g16450,
LOC_Os03g47160, LOC_Os09g24440, LOC_Os10g08474, LOC_Os10g21830, LOC_Os02g04580, LOC_Os01g04790, LOC_Os08g42610, LOC_Os03g40980, LOC_Os09g27740, LOC_Os10g06470, LOC_Os12g22270, LOC_Os07g12810, LOC_Os02g25300, LOC_Os07g37000, LOC_Os07g03970, LOC_Os12g01810, LOC_Os01g22710, LOC_Os06g43240, LOC_Os07g27100, LOC_Os07g40660, LOC_Os11g32540, LOC_Os09g18520, LOC_Os11g11510, LOC_Os03g63530, LOC_Os09g33670,
LOC_Os08g19105, LOC_Os12g34970, LOC_Os03g55660, LOC_Os11g29730, LOC_Os07g43140, LOC_Os07g43750, LOC_Os12g08740, LOC_Os01g41220, LOC_Os11g40030, LOC_Os03g02890, LOC_Os02g58120, ChrSy.fgenesh.gene.73, AIP2, LOC_Os09g19960, LOC_Os07g46730, LOC_Os04g51800, LOC_Os11g32759, LOC_Os05g43170, LOC_Os01g28080, LOC_Os03g43430, LOC_Os12g41850, ChrUn.fgenesh.gene.34, LOC_Os05g12100, LOC_Os12g28659, LOC_Os04g04620,
LOC_Os02g49910, LOC_Os01g19770, LOC_Os01g10270, LOC_Os01g10250, LOC_Os11g26240, LOC_Os06g36930, LOC_Os11g08140, LOC_Os05g51119, LOC_Os12g37610, LOC_Os02g14220, LOC_Os01g05970, LOC_Os06g13620, LOC_Os04g36810, LOC_Os03g06820, LOC_Os10g18180, LOC_Os04g13220, LOC_Os02g33170, LOC_Os09g39130, LOC_Os08g37800, LOC_Os07g43540, LOC_Os05g10520, LOC_Os07g26710, LOC_Os01g08020, LOC_Os08g19270, LOC_Os09g02910,
LOC_Os09g26700, LOC_Os02g27730, LOC_Os07g45840, LOC_Os10g06390, LOC_Os07g17730, LOC_Os04g24250, LOC_Os07g07540, LOC_Os10g26670, LOC_Os07g22710, LOC_Os10g10214, LOC_Os06g04580, LOC_Os04g01008, LOC_Os07g28200, LOC_Os02g32780, LOC_Os02g46370, LOC_Os04g09810, LOC_Os05g04130, LOC_Os11g08480, LOC_Os05g02700, LOC_Os02g56010, LOC_Os11g34320, LOC_Os08g03060, LOC_Os01g27320, LOC_Os12g42000, LOC_Os04g24000,
LOC_Os04g57490, LOC_Os03g56100, LOC_Os09g31140, LOC_Os06g08820, LOC_Os03g47300, LOC_Os04g41010, LOC_Os06g14070, LOC_Os02g45840, ChrUn.fgenesh.gene.52, LOC_Os12g07860, LOC_Os04g59394, LOC_Os02g44910, LOC_Os12g10510, LOC_Os01g13940, LOC_Os12g30060, LOC_Os09g32430, LOC_Os02g21630, LOC_Os02g10410, LOC_Os10g23260, LOC_Os05g32850, LOC_Os12g16870, LOC_Os01g27760, LOC_Os01g31590, LOC_Os03g25640, LOC_Os03g45540,
LOC_Os02g44800, LOC_Os05g30160, LOC_Os12g32536, LOC_Os03g21940, LOC_Os10g34520, LOC_Os02g46410, LOC_Os04g50080, LOC_Os06g07550, LOC_Os06g42740, LOC_Os02g35820, LOC_Os03g43940, LOC_Os02g51880, LOC_Os01g58890, LOC_Os06g36370, LOC_Os05g25210, LOC_Os01g43220, LOC_Os06g05200, LOC_Os03g21100, LOC_Os06g36160, LOC_Os05g40590, LOC_Os01g05610, LOC_Os05g22830, LOC_Os07g10520, LOC_Os05g18150, LOC_Os05g30530,
LOC_Os02g04900, LOC_Os03g58590, LOC_Os01g52120, LOC_Os05g11000, LOC_Os04g21090, LOC_Os09g12570, LOC_Os01g23820, LOC_Os11g38640, LOC_Os05g45850, LOC_Os09g28300, LOC_Os06g13890, LOC_Os03g14920, LOC_Os12g08140, LOC_Os03g33780, LOC_Os05g39050, LOC_Os04g31370, LOC_Os03g30790, LOC_Os02g07970, LOC_Os01g49890, LOC_Os03g21340, LOC_Os08g07450, LOC_Os01g14910, LOC_Os05g05510, LOC_Os11g32410, LOC_Os06g09610,
LOC_Os08g35920, LOC_Os06g45390, LOC_Os05g41300, LOC_Os12g32800, LOC_Os01g54100, LOC_Os11g35110, LOC_Os08g22852, LOC_Os10g07538, LOC_Os10g19904, LOC_Os02g53169, LOC_Os11g16840, LOC_Os03g14160, LOC_Os01g27520, LOC_Os05g25100, LOC_Os11g38000, LOC_Os08g11630, LOC_Os07g26740, LOC_Os12g13220, LOC_Os10g18660, LOC_Os05g08510, LOC_Os10g32010, LOC_Os09g24780, LOC_Os05g13620, LOC_Os09g15330, LOC_Os06g40270,
LOC_Os02g21460, LOC_Os07g27790, LOC_Os06g18710, LOC_Os05g27000, LOC_Os03g18440, LOC_Os07g46000, LOC_Os07g06750, LOC_Os03g37260, LOC_Os05g30900, LOC_Os06g16990, LOC_Os11g09270, LOC_Os10g28580, LOC_Os05g08090, LOC_Os04g04720, LOC_Os12g40570, LOC_Os02g52090, LOC_Os03g07150, LOC_Os04g54090, LOC_Os01g73800, LOC_Os02g54110, LOC_Os03g53580, LOC_Os06g32430, LOC_Os08g26630, LOC_Os02g51140, LOC_Os12g35280,
LOC_Os01g58410, LOC_Os08g01180, LOC_Os06g44450, LOC_Os12g41540, LOC_Os08g25270, LOC_Os11g12190, LOC_Os06g08770, LOC_Os09g23870, LOC_Os07g10040, LOC_Os12g31320, LOC_Os02g45940, LOC_Os01g28150, LOC_Os01g45720, LOC_Os02g34910, LOC_Os10g39220, LOC_Os03g42210, LOC_Os12g22450, LOC_Os04g47550, LOC_Os09g29840, LOC_Os08g03670, LOC_Os11g12340, LOC_Os08g10560, LOC_Os12g32284, LOC_Os04g18330, LOC_Os07g45800,
LOC_Os02g42050, LOC_Os12g15930, LOC_Os06g10010, LOC_Os03g17250, LOC_Os04g03110, LOC_Os12g09840, LOC_Os03g22560, LOC_Os05g49140, LOC_Os12g07100, LOC_Os05g34914, LOC_Os05g30920, LOC_Os04g42280, LOC_Os03g24090, LOC_Os03g61270, LOC_Os05g51100, LOC_Os03g18190, LOC_Os07g49090, LOC_Os06g01200, LOC_Os09g13220, LOC_Os01g43200, LOC_Os01g06240, LOC_Os12g06335, LOC_Os10g02960, LOC_Os12g32930, LOC_Os06g35910,
LOC_Os01g28680, LOC_Os06g47270, LOC_Os07g28644, LOC_Os01g36690, LOC_Os04g20210, LOC_Os06g46900, LOC_Os12g38100, LOC_Os05g39380, LOC_Os02g40420, LOC_Os03g14950, LOC_Os03g18590, LOC_Os01g43980, LOC_Os03g57840, LOC_Os04g52960, LOC_Os01g18730, LOC_Os05g04570, LOC_Os02g06010, LOC_Os12g27350, LOC_Os05g29730, LOC_Os10g37050, LOC_Os02g10830, LOC_Os03g18580, LOC_Os05g18890, LOC_Os09g04440, LOC_Os01g62090,
LOC_Os10g14860, LOC_Os08g29160, LOC_Os02g08150, LOC_Os01g57170, LOC_Os01g27000, LOC_Os03g24770, LOC_Os08g16630, LOC_Os09g13110, LOC_Os01g27280, LOC_Os02g41920, LOC_Os05g40750, LOC_Os11g25140, LOC_Os07g47750, LOC_Os06g01170, LOC_Os04g51796, LOC_Os06g09650, LOC_Os11g20070, LOC_Os09g15000, LOC_Os01g65750, LOC_Os08g33460, LOC_Os11g32380, LOC_Os01g34860, LOC_Os05g18360, LOC_Os04g09350, LOC_Os12g11770,
LOC_Os01g07270, LOC_Os01g60760, LOC_Os05g29880, LOC_Os06g46540, LOC_Os04g25100, LOC_Os03g43720, LOC_Os08g23590, LOC_Os02g31230, LOC_Os05g50540, LOC_Os07g39570, LOC_Os11g32560, LOC_Os08g40950, LOC_Os04g40740, LOC_Os08g19140, LOC_Os03g19010, LOC_Os01g51660, LOC_Os02g48860, LOC_Os01g41110, LOC_Os05g10570, LOC_Os12g33859, LOC_Os05g41130, LOC_Os08g16720, LOC_Os01g21060, LOC_Os02g18390, LOC_Os07g34180,
LOC_Os11g23242, LOC_Os09g15590, LOC_Os09g27200, LOC_Os10g32444, LOC_Os06g30140, LOC_Os01g42800, LOC_Os01g39590, LOC_Os02g45640, LOC_Os10g41610, LOC_Os09g24770, LOC_Os07g36130, LOC_Os12g01130, LOC_Os12g15600, LOC_Os08g23370, LOC_Os11g34490, LOC_Os02g15810, LOC_Os08g12430, LOC_Os11g04480, LOC_Os01g61950, LOC_Os04g51680, LOC_Os06g42990, LOC_Os02g48750, LOC_Os02g45830, LOC_Os02g41750, LOC_Os01g23840,
LOC_Os07g47580, LOC_Os07g40820, LOC_Os06g46980, LOC_Os10g22039, LOC_Os07g44880, LOC_Os09g23550, LOC_Os11g09810, LOC_Os03g13940, LOC_Os08g44000, LOC_Os01g05160, LOC_Os04g24410, LOC_Os10g29580, LOC_Os08g32680, LOC_Os02g40220, LOC_Os10g26450, LOC_Os06g04540, LOC_Os01g40570, LOC_Os05g27950, LOC_Os07g15590, LOC_Os05g16960, LOC_Os01g47880, LOC_Os06g43250, LOC_Os01g24070, LOC_Os02g14855, LOC_Os10g41650,
LOC_Os07g34170, LOC_Os01g10830, LOC_Os04g40380, LOC_Os11g32369, LOC_Os08g06450, LOC_Os06g01190, LOC_Os10g20990, LOC_Os06g35730, LOC_Os07g11020, LOC_Os07g10080, LOC_Os02g03330, LOC_Os04g54920, LOC_Os04g15780, LOC_Os11g29850, LOC_Os06g22900, LOC_Os05g24080, LOC_Os05g25950, LOC_Os05g51890, LOC_Os02g02920, LOC_Os06g39310, LOC_Os03g22870, LOC_Os01g68524, LOC_Os02g33380, LOC_Os08g41750, LOC_Os10g41090,
LOC_Os03g35510, LOC_Os04g14654, LOC_Os07g14200, LOC_Os10g36030, LOC_Os05g30500, LOC_Os07g28900, LOC_Os02g35070, LOC_Os01g23190, LOC_Os07g27570, LOC_Os07g38960, LOC_Os01g15510, LOC_Os11g39609, LOC_Os05g42030, LOC_Os07g23900, LOC_Os04g15900, LOC_Os03g45560, LOC_Os11g12670, LOC_Os12g15560, LOC_Os04g45520, LOC_Os01g43040, LOC_Os03g61490, LOC_Os02g34310, LOC_Os01g57324, LOC_Os01g09665, LOC_Os06g17629,
LOC_Os12g19100, LOC_Os05g08710, LOC_Os05g24280, LOC_Os01g18160, LOC_Os03g02780, LOC_Os02g47460, LOC_Os02g25624, LOC_Os02g04210, LOC_Os01g09180, LOC_Os05g06130, LOC_Os01g24420, LOC_Os05g50850, LOC_Os11g35680, LOC_Os05g26980, LOC_Os06g46050, LOC_Os06g02144, LOC_Os01g22090, ChrSy.fgenesh.gene.67, LOC_Os03g07910, LOC_Os09g10140, LOC_Os01g40980, LOC_Os10g09990, LOC_Os09g29070, LOC_Os05g32060, LOC_Os08g44190,
LOC_Os12g02380, LOC_Os12g40800, LOC_Os06g07978, LOC_Os07g23980, LOC_Os01g34030, LOC_Os06g35420, LOC_Os07g36120, LOC_Os04g16670, LOC_Os01g47760, LOC_Os10g39434, LOC_Os10g02680, LOC_Os12g14150, LOC_Os01g11690, LOC_Os01g71750, LOC_Os06g49860, LOC_Os05g44930, LOC_Os09g16520, LOC_Os10g36900, LOC_Os08g33010, LOC_Os06g06550, LOC_Os10g21800, LOC_Os06g39750, LOC_Os04g54140, LOC_Os07g12250, LOC_Os06g15640,
LOC_Os08g41370, LOC_Os11g18630, LOC_Os11g28380, LOC_Os12g06760, LOC_Os06g10580, LOC_Os03g39780, LOC_Os04g52650, LOC_Os12g41620, LOC_Os05g23220, LOC_Os06g40430, LOC_Os02g53400, LOC_Os05g26730, LOC_Os12g13150, LOC_Os06g14980, LOC_Os07g22940, ChrUn.fgenesh.gene.78, LOC_Os09g37910, LOC_Os07g45480, LOC_Os12g04640, LOC_Os09g23670, LOC_Os12g06130
